Organism: Ostreococcus lucimarinus
Source: MapMan bin assignment (Mercator4 X4, Ensembl Plants 39)

Genes assigned to this bin (1):
- OSTLU_24026 (predicted protein)

MapMan bin: Protein modification > phosphorylation > CK kinase superfamily > MLK protein kinase
Identifier: 18.8.4.2
Parent bin: Protein modification > phosphorylation > CK kinase superfamily
